Path2Models BMID000000141993: Biotin metabolism
Organism: Rhodococcus opacus (strain B4)
10 reactions and 26 genes.
The model assigns no subsystems; reactions are grouped by the KEGG pathway of their KEGG reaction, so a group may be only a fragment of its pathway. Arrows are two-way because the pipeline did not curate directions.

- H(+) + AMP + Holo-[carboxylase] <=> biotinyl-5'-AMP + Apo-[carboxylase] in the intracellular. Biotinyl-5'-AMP:apo-[carboxylase] ligase (AMP-forming) (EC 6.3.4.10, 6.3.4.11, 6.3.4.15, 6.3.4.9), encoded by ROP_63570.
- H(+) + ATP + biotin <=> diphosphate(3-) + biotinyl-5'-AMP in the intracellular. biotin:CoA ligase (AMP-forming) (EC 6.2.1.11, 6.3.4.10, 6.3.4.11, 6.3.4.15, 6.3.4.9), encoded by ROP_63570.
- diphosphate(3-) + AMP + pimeloyl-CoA(5-) <=> CoA + pimelate(2-) + ATP in the intracellular. 6-Carboxyhyxanoate:CoA ligase (AMP-forming) (EC 6.2.1.14), encoded by MetaCyc_GH0Q_787_MONOMER.
- 2 H(+) + dethiobiotin(1-) + 2 S-adenosyl-L-methionine + 2 e(-) + a sulfur acceptor <=> biotin + 2 5'-deoxyadenosine + 2 L-methionine zwitterion in the intracellular. dethiobiotin:sulfur sulfurtransferase (EC 2.8.1.6), encoded by ROP_07700.
- 3 H(+) + dethiobiotin(1-) + ADP + phosphate <=> 7,8-diaminononanoate cation + CO(2) + ATP in the intracellular. 7,8-Diaminononanoate:carbon-dioxide cyclo-ligase (EC 6.3.3.3), encoded by ROP_07810 or MetaCyc_GH0Q_786_MONOMER.
- H(+) + L-alanine zwitterion + pimeloyl-CoA(5-) <=> 8-amino-7-oxononanoic acid zwitterion + CoA + CO(2) in the intracellular. 6-Carboxyhexanoyl-CoA:L-alanine C-carboxyhexanoyltransferase (decarboxylating) (EC 2.3.1.47), encoded by ROP_07820 or MetaCyc_GH0Q_787_MONOMER.
- 8-amino-7-oxononanoic acid zwitterion + S-adenosyl-L-methionine <=> 7,8-diaminononanoate cation + S-adenosyl-4-methylthio-2-oxobutanoate in the intracellular. S-Adenosyl-L-methionine:8-amino-7-oxononanoate aminotransferase (EC 2.6.1.62), encoded by ROP_07830 or MetaCyc_GH0Q_788_MONOMER.
- 8-amino-7-oxononanoic acid zwitterion + CO(2) + holo-[acyl-carrier protein] <=> Pimelyl-[acyl-carrier protein] + L-alanine zwitterion in the intracellular. RXN-11484.c (EC 2.3.1.47), encoded by ROP_07820.
- H(+) + NADPH + 3-Ketoglutaryl-[acp] methyl ester <=> NADP(+) + 3-Hydroxyglutaryl-[acp] methyl ester in the intracellular. 3-hydroxyglutaryl-[acp]-methyl-ester:NADP+ oxidoreductase (EC 1.1.1.100), encoded by ROP_13210 or ROP_15410 or ROP_17920 or ROP_20570 or ROP_23660 or ROP_25690 or ROP_26930 or ROP_27250 or ROP_28110 or ROP_45420 or ROP_45820 or ROP_46590 or ROP_47940 or ROP_48640 or ROP_49750 or ROP_52490 or ROP_58520 or ROP_pROB02_01890.
- H(+) + NADPH + 3-Ketopimeloyl-[acp] methyl ester <=> NADP(+) + 3-Hydroxypimeloyl-[acp] methyl ester in the intracellular. 3-hydroxypimeloyl-[acp]-methyl-ester:NADP+ oxidoreductase (EC 1.1.1.100), encoded by ROP_13210 or ROP_15410 or ROP_17920 or ROP_20570 or ROP_23660 or ROP_25690 or ROP_26930 or ROP_27250 or ROP_28110 or ROP_45420 or ROP_45820 or ROP_46590 or ROP_47940 or ROP_48640 or ROP_49750 or ROP_52490 or ROP_58520 or ROP_pROB02_01890.